Organism: Solanum lycopersicum
Source: MapMan bin assignment (PLAZA 5.0)

Photoreceptor (4):
CRY1a, CRY2, Cry3, Cry1b

Transcriptional regulator (19):
- bHLH1 (basic helix-loop-helix)
- LOC101248211 (basic helix-loop-helix protein 80-like)
- LOC101248972 (transcription factor BHLH094)
- LOC101251469 (transcription factor bHLH74)
- LOC101252363 (transcription factor BEE 2)
- LOC101252729 (transcription factor bHLH63)
- LOC101254201 (transcription factor bHLH49)
- LOC101257162 (transcription factor BHLH089-like)
- LOC101257639 (transcription factor BEE 1-like)
- LOC101258849 (transcription factor bHLH75)
- LOC101258908 (transcription factor bHLH48)
- LOC101261258 (transcription factor bHLH49-like)
- LOC101262401 (transcription factor bHLH78-like)
- LOC101263721 (basic helix-loop-helix (bHLH) DNA-binding superfamily protein)
- LOC101266900 (transcription factor HBI1)
- LOC101268319 (transcription factor bHLH62)
- Solyc03g119390.4
- Solyc04g005220.3
- Solyc09g057710.4

Inhibitor (3):
- LOC101264052 (uncharacterized LOC101264052)
- Solyc11g068390.1
- Solyc11g068380.1

MapMan bin: External stimuli response > light > UV-A/blue light > cryptochrome-mediated photoperception
Identifier: 26.1.2.1
Parent bin: External stimuli response > light > UV-A/blue light
Child terms with annotated genes: External stimuli response > light > UV-A/blue light > cryptochrome-mediated photoperception > cryptochrome photoreceptor (CRY) (4); External stimuli response > light > UV-A/blue light > cryptochrome-mediated photoperception > transcriptional regulator (CIB) (19); External stimuli response > light > UV-A/blue light > cryptochrome-mediated photoperception > cryptochrome-signalling inhibitor (BIC) (3)
